Monoterpenoid biosynthesis - Malania oleifera
KEGG pathway mof00902
Organism: Malania oleifera (Eukaryotes > Plants > Eudicots > Ximeniaceae)
Projected from a reference pathway through KEGG orthologs, so not all of it need apply to this organism.
Class: Metabolism > Metabolism of terpenoids and polyketides

[Reactions]
* (6E)-8-Hydroxygeraniol => (6E)-8-Oxogeranial. (6E)-8-Hydroxygeraniol + 2 NADP+ <=> (6E)-8-Oxogeranial + 2 NADPH + 2 H+ (R08499, EC 1.1.1.324). Catalysed by 8-hydroxygeraniol dehydrogenase: 131147218, 131153794, 131153802, 131153831, 131165296, 131165303, 131165312, 131165318, 131165323, 131165331.
* (-)-Menthone => (+)-Neomenthol. (+)-Neomenthol + NADP+ <=> (-)-Menthone + NADPH + H+ (R02548, EC 1.1.1.208). Catalysed by (+)-neomenthol dehydrogenase: 131148017, 131148019, 131165904, 131165906, 131165907.
